A KEGG organism pathway
Organism: Eleftheria terrae (Prokaryotes > Bacteria > Betaproteobacteria > Eleftheria)
Derived from the reference map by orthology, which does not show that the pathway is active here.

Genes:
* N7L95_20310: D-alanine--D-alanine ligase [K01921; EC 6.3.2.4]
* alr (N7L95_16420): alanine racemase [K01775; EC 5.1.1.1]
* murF (N7L95_20280): UDP-N-acetylmuramoyl-tripeptide--D-alanyl-D-alanine ligase [K01929; EC 6.3.2.10]
* mraY (N7L95_20285): phospho-N-acetylmuramoyl-pentapeptide-transferase [K01000; EC 2.7.8.13]
* murG (N7L95_20300): undecaprenyldiphospho-muramoylpentapeptide beta-N-acetylglucosaminyltransferase [K02563; EC 2.4.1.227]
* N7L95_05545: M15 family metallopeptidase [K07260; EC 3.4.17.14]

Name of this pathway: Vancomycin resistance - Eleftheria terrae
KEGG pathway etb01502
Class: Human Diseases > Drug resistance: antimicrobial

Vancomycin (VCM) is a glycopeptide antibiotic agent that inhibits the synthesis of peptidolgycan in the production of bacterial cell walls. It is active in most Gram-positive bacteria and acts by binding to the D-Ala-D-Ala C-terminus of pentapeptide, thus blocking the addition of subunits to the peptidoglycan backbone. The resistance to VCM was first described among enterococci in the late 1980s in Europe. Subsequently, vancomycin-resistant enteococci (VRE) have been observed in many countries. The genes encoding resistance are carried on plasmids that can tranfer themselves from cell to cell and on tranponsons that can jump from plamids to the chromosome. Up to now, at least six resistance operon types are characterized, namely VanA, VanB, VanC, VanD, VanE and VanG. The VanA and VanB operons are detected on plasmids or in the chromosome, whereas the rest are found in the chromosome. In addition, Streptomyces, which is non-pathogenic, non-glycopeptide-producing actinomycete, also shows high-level resistance to VCM. In Streptomyces, novel genes (vanK and vanJ) are characterized with no counterparts found in the resistance clusters of pathogenic bacteria. The expression of vancomycin resistance pathway is induced by the VanS-VanR two component system, and D-Ala-D-Lac or D-Ala-D-Ser dipsipeptides are formed in place of D-Ala-D-Ala dipeptide. Thus, VCM cannot bind to pentadepsipeptide[D-Lac] or pentadepsipeptide[D-Ser]. The D-Ala-D-Lac variation shows high levels of resistance to VCM, especially in VanA type, wheras the D-Ala-D-Ser variation shows low levels of resistance. The modified pepidoglycan can interact with cross-linking enzymes (PBPs), thus cell wall is successfully formed.
